Organism: Streptomyces benahoarensis. Proteins placed by automatic annotation (unreviewed entries).

Member: 2-phospho-L-lactate transferase (EC 2.7.8.28). Genes: fbiA (FNZ23_13895, A0A553ZGV4), fbiA (FNZ23_03285, A0A553ZQ76)
  enolpyruvoyl-2-diphospho-5'-guanosine + 7,8-didemethyl-8-hydroxy-5-deazariboflavin = dehydro coenzyme F420-0 + GMP + H(+) [RHEA:27510]
Member: coenzyme F420-1:gamma-L-glutamate ligase (EC 6.3.2.34); coenzyme F420-0:L-glutamate ligase (EC 6.3.2.31); dehydro coenzyme F420 reductase (EC 1.3.8.17). Genes: fbiB (FNZ23_13900, A0A553ZGX2)
  oxidized coenzyme F420-1 + GTP + L-glutamate = oxidized coenzyme F420-2 + GDP + phosphate + H(+) [RHEA:30523]
  oxidized coenzyme F420-0 + GTP + L-glutamate = oxidized coenzyme F420-1 + GDP + phosphate + H(+) [RHEA:30555]
  oxidized coenzyme F420-0 + FMN + H(+) = dehydro coenzyme F420-0 + FMNH2 [RHEA:60360]

Pathway: coenzyme F420 biosynthesis (cofactor biosynthesis) in Streptomyces benahoarensis.
